Non-phosphorylated Entner-Doudoroff pathway in Kinneretia DAIF2

Genome GCF_015624425.1 (Betaproteobacteria); 9 of 11 orthologous groups present.

- Gld, Glucose 1-dehydrogenase (COG2303; EC 1.1.5.9): G8A07_RS03300 (WP_195795701.1, 1359 aa), G8A07_RS21800 (WP_195794052.1, 538 aa), G8A07_RS27480 (WP_195795071.1, 553 aa)
  a quinone + D-glucose = D-glucono-1,5-lactone + a quinol
- Gnl, Gluconolactonase (COG3386; EC 3.1.1.17): G8A07_RS03065 (WP_195795657.1, 306 aa)
  D-glucono-1,5-lactone + H2O = D-gluconate + H(+)
- GntK, Gluconate kinase (COG3265; EC 2.7.1.12): G8A07_RS15850 (WP_195793001.1, 162 aa)
  D-gluconate + ATP = 6-phospho-D-gluconate + ADP + H(+)
- Gad, Gluconate dehydratase (COG4948; EC 4.2.1.39): G8A07_RS05055 (WP_195796003.1, 329 aa), G8A07_RS05140 (WP_195796017.1, 385 aa), G8A07_RS07450 (WP_195796422.1, 442 aa), G8A07_RS11360 (WP_195797097.1, 328 aa)
  D-gluconate = 2-dehydro-3-deoxy-D-gluconate + H2O
- CutA, Glyceraldehyde dehydrogenase large chain (COG1529; EC 1.2.99.8): G8A07_RS01325 (WP_195795346.1, 709 aa), G8A07_RS02195 (WP_195795503.1, 790 aa), G8A07_RS02825 (WP_195795617.1, 752 aa), G8A07_RS23985 (WP_195794434.1, 717 aa), G8A07_RS25725 (WP_195794750.1, 765 aa), G8A07_RS27470 (WP_195795069.1, 719 aa)
  D-glyceraldehyde + A + H2O = (R)-glycerate + AH2 + H(+)
- CutB, Glyceraldehyde dehydrogenase medium chain (COG1319; EC 1.2.99.8): G8A07_RS02200 (WP_195795504.1, 266 aa)
  D-glyceraldehyde + A + H2O = (R)-glycerate + AH2 + H(+)
- CutC, Glyceraldehyde dehydrogenase small chain (COG2080; EC 1.2.99.8): G8A07_RS01320 (WP_195795345.1, 151 aa), G8A07_RS02190 (WP_195795502.1, 159 aa), G8A07_RS23980 (WP_195794433.1, 156 aa), G8A07_RS25730 (WP_195794751.1, 154 aa), G8A07_RS27475 (WP_195795070.1, 158 aa)
  D-glyceraldehyde + A + H2O = (R)-glycerate + AH2 + H(+)
- GckA, Glycerate 2-kinase (COG2379; EC 2.7.1.165): G8A07_RS07470 (WP_195796425.1, 426 aa)
  (R)-glycerate + ATP = (2R)-2-phosphoglycerate + ADP + H(+)
- GarK, Glycerate 2-kinase (COG1929; EC 2.7.1.165): G8A07_RS01200 (WP_195795323.1, 399 aa)
  (R)-glycerate + ATP = (2R)-2-phosphoglycerate + ADP + H(+)
Not found in this genome: Gdh (COG1063), GntF (COG1070)
